Organism: Ananas comosus
Source: MapMan bin assignment (PLAZA 5.0)

Genes assigned to this bin (1):
- LOC109709169 (AP3-complex subunit beta-A)

MapMan bin: Vesicle trafficking > post-Golgi trafficking > clathrin coated vesicle (CCV) machinery > AP-3 cargo adaptor complex > large subunit beta (AP3B)
Identifier: 22.3.1.4.2
Parent bin: Vesicle trafficking > post-Golgi trafficking > clathrin coated vesicle (CCV) machinery > AP-3 cargo adaptor complex
